Bacterial invasion of epithelial cells - Drosophila sechellia
KEGG pathway dse05100
Organism: Drosophila sechellia (Eukaryotes > Animals > Insects > Diptera)
Genes are placed on KEGG's reference pathway by orthology. The organism may not use every step.
Class: Human Diseases > Infectious disease: bacterial

Many pathogenic bacteria can invade phagocytic and non-phagocytic cells and colonize them intracellularly, then become disseminated to other cells. Invasive bacteria induce their own uptake by non-phagocytic host cells (e.g. epithelial cells) using two mechanisms referred to as zipper model and trigger model. Listeria, Staphylococcus, Streptococcus, and Yersinia are examples of bacteria that enter using the zipper model. These bacteria express proteins on their surfaces that interact with cellular receptors, initiating signalling cascades that result in close apposition of the cellular membrane around the entering bacteria. Shigella and Salmonella are the examples of bacteria entering cells using the trigger model. These bacteria use type III secretion systems to inject protein effectors that interact with the actin cytoskeleton.

Interactions and regulation (reference wiring, genes placed by orthology)
arm is linked to alpha-Cat (relation type not given).
Src64B activates Cortactin and Fak.
Cortactin activates shi.
mys activates Ilk.
Ilk phosphorylates Pax.
Pax activates Act88F group (Act88F, Act87E, Act5C, Act57B, Act79B, Act42A).
Pi3K21B/Pi3K92E activates Cdc42.
Cdc42 activates WASp.
WASp activates Arp2 group (Arp2, Arp3, Arpc5, Arpc4, Arpc3A, Arpc3B, Arpc1, Arpc2).
Arp2 group activates Act88F group.
Crk activates mbc.
mbc activates RhoL group (RhoL, Rac1, Rac2, Mtl).
Ced-12 activates mbc.
Rho1 activates Act88F group.
Vinc activates Act88F group.

Genes
arm (6616050): armadillo segment polarity protein isoform X1 [K02105]
alpha-Cat (6620135): catenin alpha [K05691]
Pi3K21B (6621105): phosphatidylinositol 3-kinase regulatory subunit gamma isoform X1 [K02649]
Pi3K92E (6619237): phosphatidylinositol 4,5-bisphosphate 3-kinase catalytic subunit delta isoform [K00922; EC 2.7.1.153]
Crk (6620290): adapter molecule Crk isoform X2 [K04438]
mbc (6607630): dedicator of cytokinesis protein 1 isoform X2 [K13708]
Cdc42 (6615043): cdc42 homolog [K04393]
RhoL (6607106): LOW QUALITY PROTEIN: ras-like GTP-binding protein RhoL [K04392]
Rac1 (6610295): ras-related protein Rac1 [K04392]
Rac2 (6611146): ras-related protein Rac2 [K04392]
Mtl (6621686): ras-related C3 botulinum toxin substrate 1 [K04392]
WASp (6612614): neural Wiskott-Aldrich syndrome protein isoform X1 [K23612]
Arp2 (6617952): actin-related protein 2 isoform X1 [K17260]
Arp3 (6604816): actin-related protein 3 [K18584]
Arpc1 (6611204): actin-related protein 2/3 complex subunit 1A-B [K05757]
Arpc2 (6618132): actin-related protein 2/3 complex subunit 2 [K05758]
Arpc3A (6606203): actin-related protein 2/3 complex subunit 3 [K05756]
Arpc3B (6618031): actin-related protein 2/3 complex subunit 3 isoform X1 [K05756]
Arpc4 (6613591): actin-related protein 2/3 complex subunit 4 [K05755]
Arpc5 (6613120): actin-related protein 2/3 complex subunit 5 [K05754]
Act88F (6606248): actin, indirect flight muscle [K05692]
Act87E (6606525): actin-87E [K05692]
Act5C (6612339): actin-5C [K05692]
Act57B (6615268): actin-57B [K05692]
Act79B (6616531): actin, larval muscle [K05692]
Act42A (6619144): actin-42A [K05692]
Septin1 (6615229): septin-1 [K16942]
Septin5 (6608090): septin-2 [K16939]
Septin2 (6619247): septin-2 [K16939]
Cbl (116801240): E3 ubiquitin-protein ligase CBL-B-B [K04707; EC 2.3.2.27]
Shc (6605028): SHC-transforming protein 4 [K06279]
shi (6620004): dynamin isoform X1 [K01528; EC 3.6.5.5]
Chc (6619988): clathrin heavy chain [K04646]
Cortactin (6620067): hematopoietic lineage cell-specific protein [K06106]
Src64B (6610805): tyrosine-protein kinase Src64B [K05704; EC 2.7.10.2]
Fak (6609940): focal adhesion kinase 1 isoform X1 [K05725; EC 2.7.10.2]
Pax (6614676): leupaxin isoform X2 [K05760]
mys (6620156): integrin beta-PS isoform X1 [K05719]
Ilk (6616413): integrin-linked protein kinase homolog pat-4 [K06272; EC 2.7.11.1]
PolZ2 (6621349): mitotic spindle assembly checkpoint protein MAD2B [K13728]
Ced-12 (6617713): engulfment and cell motility protein 1 [K12366]
Rho1 (6609372): ras-like GTP-binding protein Rho1 [K04513]
Vinc (6616117): vinculin [K05700]
